L-threonine biosynthesis in Kutzneria viridogrisea DSM 43870

Class: Amino-acid biosynthesis. Proteins placed by automatic annotation (unreviewed entries).

Sub-pathway: L-threonine from L-aspartate
Step 1 of 5: aspartate kinase (EC 2.7.2.4). Genes: KALB_438 (W5VZC1), KALB_269 (W5VZF7)
  L-aspartate + ATP = 4-phospho-L-aspartate + ADP [RHEA:23776]
Step 3 of 5: homoserine dehydrogenase (EC 1.1.1.3). Genes: KALB_7629 (W5WK84)
  L-homoserine + NAD(+) = L-aspartate 4-semialdehyde + NADH + H(+) [RHEA:15757]
  L-homoserine + NADP(+) = L-aspartate 4-semialdehyde + NADPH + H(+) [RHEA:15761]
Step 4 of 5: homoserine kinase (EC 2.7.1.39). Genes: thrB (KALB_7627, W5WS38)
  L-homoserine + ATP = O-phospho-L-homoserine + ADP + H(+) [RHEA:13985]
Step 5 of 5: threonine synthase (EC 4.2.3.1). Genes: KALB_7628 (W5WJR6)
  O-phospho-L-homoserine + H2O = L-threonine + phosphate [RHEA:10840]
